Tricarboxylic acid cycle in Acidaminococcus fermentans DSM 20731

Class: Carbohydrate metabolism. Proteins placed by automatic annotation (unreviewed entries).

Sub-pathway: (S)-malate from fumarate
Step 1 of 1: fumarate hydratase (EC 4.2.1.2). Genes: fumC (Acfer_2053, D2RMY0)
  (S)-malate = fumarate + H2O [RHEA:12460]

Not placed at a step:
Other members. Genes: Acfer_0631 (D2RIX3), Acfer_1971 (D2RMM0), Acfer_1973 (D2RMM2), Acfer_0096 (D2RN79)
